RNA polymerase in Marinicauda algicola RMAR8-3

Genome GCF_017161425.1 (Alphaproteobacteria); 7 of 16 orthologous groups present.

- RpoA, DNA-directed RNA polymerase, alpha subunit/40 kD subunit (COG0202): JW792_RS06470 (WP_135997476.1, 339 aa)
- RpoB, DNA-directed RNA polymerase, beta subunit/140 kD subunit (COG0085): JW792_RS06625 (WP_135997604.1, 1359 aa)
- RpoC, DNA-directed RNA polymerase, beta' subunit/160 kD subunit (COG0086): JW792_RS06620 (WP_135997605.1, 1404 aa)
- RpoD, DNA-directed RNA polymerase, sigma subunit (sigma70/sigma32) (COG0568): JW792_RS00340 (WP_135994628.1, 296 aa), JW792_RS08120 (WP_135996202.1, 676 aa), JW792_RS14930 (WP_135995008.1, 295 aa)
- RpoE, DNA-directed RNA polymerase specialized sigma subunit, sigma24 family (COG1595): JW792_RS01255 (WP_135994461.1, 206 aa), JW792_RS04510 (WP_135996977.1, 180 aa), JW792_RS08980 (WP_158291604.1, 188 aa), JW792_RS11965 (WP_135995620.1, 193 aa), JW792_RS13870 (WP_206340813.1, 397 aa), JW792_RS13985 (WP_135995177.1, 240 aa), JW792_RS14480 (WP_135995092.1, 202 aa), JW792_RS14490 (WP_135995090.1, 204 aa), JW792_RS16530 (WP_135994710.1, 263 aa)
- RpoN, DNA-directed RNA polymerase specialized sigma subunit, sigma54 homolog (COG1508): JW792_RS12850 (WP_135995460.1, 502 aa)
- RpoZ, DNA-directed RNA polymerase, subunit K/omega (COG1758): JW792_RS04145 (WP_135997429.1, 126 aa)
Not found in this genome: RpoE (COG3343), RpoEps (COG5503), RpoF (COG1460), FliA (COG1191), RPB5 (COG2012), RPB7 (COG1095), RPB9 (COG1594), RPB11 (COG1761), RPC10 (COG1996)
